MapMan bin: Carbohydrate metabolism > nucleotide sugar biosynthesis > UDP-N-acetylglucosamine biosynthesis > de novo biosynthesis > N-acetylglucosamine-phosphate mutase
Species: Lupinus albus
Database: MapMan bin assignment (PLAZA 5.0)
Identifier: 3.13.9.1.3
Parent bin: Carbohydrate metabolism > nucleotide sugar biosynthesis > UDP-N-acetylglucosamine biosynthesis > de novo biosynthesis

Genes assigned to this bin (1):
- Lalb_Chr16g0379231
